# Lipopolysaccharide biosynthesis - Chryseobacterium nakagawai
KEGG pathway cnk00540
Organism: Chryseobacterium nakagawai (Prokaryotes > Bacteria > Bacteroidota > Chryseobacterium)
Projected from a reference pathway through KEGG orthologs, so not all of it need apply to this organism.
Class: Metabolism > Glycan biosynthesis and metabolism

## KDO2-lipid A biosynthesis, Raetz pathway, LpxL-LpxM type (module M00060, partly present)
Step 1: UDP-N-acetyl-alpha-D-glucosamine => UDP-3-O-(3-hydroxytetradecanoyl)-N-acetylglucosamine. (3R)-3-Hydroxytetradecanoyl-[acyl-carrier protein] + UDP-N-acetyl-alpha-D-glucosamine <=> Acyl-carrier protein + UDP-3-O-(3-hydroxytetradecanoyl)-N-acetylglucosamine (R04567, EC 2.3.1.129). Catalysed by UDP-N-acetylglucosamine acyltransferase: EG343_08365.
Step 2: UDP-3-O-(3-hydroxytetradecanoyl)-N-acetylglucosamine => UDP-3-O-(3-hydroxytetradecanoyl)-D-glucosamine. UDP-3-O-(3-hydroxytetradecanoyl)-N-acetylglucosamine + H2O <=> UDP-3-O-(3-hydroxytetradecanoyl)-D-glucosamine + Acetate (R04587, EC 3.5.1.108). Catalysed by UDP-3-O-[3-hydroxymyristoyl] N-acetylglucosamine deacetylase / 3-hydroxyacyl-[acyl-carrier-protein] dehydratase: EG343_08370.
Step 3: UDP-3-O-(3-hydroxytetradecanoyl)-D-glucosamine => UDP-2,3-bis(3-hydroxytetradecanoyl)glucosamine. UDP-3-O-(3-hydroxytetradecanoyl)-D-glucosamine + (3R)-3-Hydroxytetradecanoyl-[acyl-carrier protein] <=> UDP-2,3-bis(3-hydroxytetradecanoyl)glucosamine + Acyl-carrier protein (R04550, EC 2.3.1.191). Catalysed by UDP-3-O-[3-hydroxymyristoyl] glucosamine N-acyltransferase: EG343_08355, lpxD (EG343_08375).
Step 4: UDP-2,3-bis(3-hydroxytetradecanoyl)glucosamine => Lipid X. UDP-2,3-bis(3-hydroxytetradecanoyl)glucosamine + H2O <=> UMP + Lipid X (R04549, EC 3.6.1.54). Catalysed by UDP-2,3-diacylglucosamine hydrolase: EG343_09100.
Step 5: UDP-2,3-bis(3-hydroxytetradecanoyl)glucosamine + Lipid X => Lipid A disaccharide. UDP-2,3-bis(3-hydroxytetradecanoyl)glucosamine + Lipid X <=> UDP + Lipid A disaccharide (R04606, EC 2.4.1.182). Catalysed by lipid-A-disaccharide synthase: EG343_11540.
Step 6: Lipid A disaccharide => 2,3,2'3'-Tetrakis(3-hydroxytetradecanoyl)-D-glucosaminyl-1,6-beta-D-glucosamine 1,4'-bisphosphate. ATP + Lipid A disaccharide <=> ADP + 2,3,2'3'-Tetrakis(3-hydroxytetradecanoyl)-D-glucosaminyl-1,6-beta-D-glucosamine 1,4'-bisphosphate (R04657, EC 2.7.1.130). Catalysed by tetraacyldisaccharide 4'-kinase: lpxK (EG343_10695).
Step 7: 2,3,2'3'-Tetrakis(3-hydroxytetradecanoyl)-D-glucosaminyl-1,6-beta-D-glucosamine 1,4'-bisphosphate => 3-Deoxy-D-manno-octulosonyl-lipid IV(A). 2,3,2'3'-Tetrakis(3-hydroxytetradecanoyl)-D-glucosaminyl-1,6-beta-D-glucosamine 1,4'-bisphosphate + CMP-3-deoxy-D-manno-octulosonate <=> 3-Deoxy-D-manno-octulosonyl-lipid IV(A) + CMP (R04658, EC 2.4.99.12). Catalysed by 3-deoxy-D-manno-octulosonic-acid transferase: EG343_11710.
Step 8: 3-Deoxy-D-manno-octulosonyl-lipid IV(A) => KDO2-lipid IVA. 3-Deoxy-D-manno-octulosonyl-lipid IV(A) + CMP-3-deoxy-D-manno-octulosonate <=> KDO2-lipid IVA + CMP (R05074, EC 2.4.99.13). Catalysed by 3-deoxy-D-manno-octulosonic-acid transferase: EG343_11710.
Step 9: KDO2-lipid IVA => Lauroyl-KDO2-lipid IV(A). Reaction R05146. No gene is listed for this step.
Step 10: Lauroyl-KDO2-lipid IV(A) => KDO2-lipid A. Reaction R05075. No gene is listed for this step.

## Further reactions
- 3-Deoxy-D-manno-octulosonyl-lipid IV(A) + CMP-3-deoxy-D-manno-octulosonate <=> Di[3-deoxy-D-manno-octulosonyl]-lipid IV(A) + CMP (R06285, EC 2.4.99.13). Catalysed by 3-deoxy-D-manno-octulosonic-acid transferase: EG343_11710.

## Other genes on the map
- EG343_02775: lipid
